Organism: Xenopus tropicalis

Ligands in cell-cell communication lists:
1. s100a11: listed by ConnectomeDB2025; inferred from the human pair; PMID 27388991

Receptor: nptn